Organism: Crocodylus porosus. Proteins placed by automatic annotation (unreviewed entries).

Sub-pathway: alpha-D-mannose 1-phosphate from D-fructose 6-phosphate
Step 2 of 2: phosphomannomutase (EC 5.4.2.8). Genes: PMM2 (A0A7M4E683), PMM1 (A0A7M4G3I4)
  alpha-D-mannose 1-phosphate = D-mannose 6-phosphate [RHEA:11140]

Pathway: GDP-alpha-D-mannose biosynthesis (nucleotide-sugar biosynthesis) in Crocodylus porosus.
